# Bacterial secretion system - Bacillus altitudinis
KEGG pathway balt03070
Organism: Bacillus altitudinis (Prokaryotes > Bacteria > Bacilli > Bacillus)
Derived from the reference map by orthology, which does not show that the pathway is active here.
Class: Environmental Information Processing > Membrane transport

Genes:
* secDF (CFN77_12840): protein translocase subunit SecDF [K12257]
* secE (CFN77_00660): preprotein translocase subunit SecE [K03073]
* secG (CFN77_16235): preprotein translocase subunit SecG [K03075]
* secY (CFN77_00840): preprotein translocase subunit SecY [K03076]
* yajC (CFN77_12865): preprotein translocase subunit YajC [K03210]
* yidC (CFN77_11405): membrane protein insertase YidC [K03217]
* yidC (CFN77_19735): YidC family membrane integrase SpoIIIJ [K03217]
* secA (CFN77_16915): preprotein translocase subunit SecA [K03070; EC 7.4.2.8]
* ftsY (CFN77_08155): signal recognition particle-docking protein FtsY [K03110]
* CFN77_08165: signal recognition particle protein [K03106; EC 3.6.5.4]
* tatA (CFN77_03050): twin-arginine translocase TatA/TatE family subunit [K03116]
* tatC (CFN77_03055): twin-arginine translocase subunit TatC [K03118]
